Lus10009029.g targets
Linum usitatissimum, PlantRegMap

Targets with a motif in a conserved element (55):
Lus10033841.g Lus10031486.g Lus10027074.g Lus10015067.g Lus10011346.g Lus10018691.g Lus10039596.g Lus10005467.g Lus10002330.g Lus10021437.g Lus10012786.g Lus10040624.g Lus10014299.g Lus10029070.g Lus10022860.g Lus10031366.g Lus10010511.g Lus10030931.g Lus10014922.g Lus10003503.g Lus10018933.g Lus10014297.g Lus10005272.g Lus10025358.g Lus10016400.g
Lus10032522.g Lus10032940.g Lus10004821.g Lus10040323.g Lus10005468.g Lus10004437.g Lus10013581.g Lus10030546.g Lus10014012.g Lus10008322.g Lus10003128.g Lus10039720.g Lus10009607.g Lus10026488.g Lus10036068.g Lus10029485.g Lus10034287.g Lus10039719.g Lus10024963.g Lus10015564.g Lus10011096.g Lus10010880.g Lus10017586.g Lus10012225.g Lus10033547.g
Lus10042510.g Lus10030226.g Lus10019918.g Lus10008324.g Lus10007352.g
